Complex: Predicted complex CEP89-CITED2-FBF1-FHOD1 and others
Organism: Homo sapiens
Complex Portal accession: CPX-21810

Components:
JAM2 (Junctional adhesion molecule B, UniProt P57087)
ICA1 (Islet cell autoantigen 1, UniProt Q05084)
PRXL2C (Peroxiredoxin-like 2C, UniProt Q7RTV5)
ICA1L (Islet cell autoantigen 1-like protein, UniProt Q8NDH6)
FBF1 (Fas-binding factor 1, UniProt Q8TES7)
TOP1MT (DNA topoisomerase I, mitochondrial, UniProt Q969P6)
CEP89 (Centrosomal protein of 89 kDa, UniProt Q96ST8)
CITED2 (Cbp/p300-interacting transactivator 2, UniProt Q99967)
PICK1 (PRKCA-binding protein, UniProt Q9NRD5)
FHOD1 (FH1/FH2 domain-containing protein 1, UniProt Q9Y613)

hu.MAP: huMAP3_13177.1
Evidence: machine learning method evidence used in automatic assertion (ECO:0008004)